Organism: Pseudomonas azotoformans. Proteins placed by automatic annotation (unreviewed entries).

Member: cytochrome-c oxidase (EC 7.1.1.9). Genes: BLL37_15500 (A0A1V2JHN0), BLL37_10225 (A0A1V2JIN3), BLL37_03340 (A0A1V2JSE6), BLL37_03320 (A0A1V2JTA8)
  4 Fe(II)-[cytochrome c] + O2 + 8 H(+)(in) = 4 Fe(III)-[cytochrome c] + 2 H2O + 4 H(+)(out) [RHEA:11436]
Other members. Genes: BLL37_03325 (A0A1V2JTF4), BLL37_03305 (A0A1V2JUV7)

Pathway: oxidative phosphorylation (energy metabolism) in Pseudomonas azotoformans.
